# Protein modification > glycosylation > N-linked glycosylation > complex N-glycan maturation > beta-1,3-galactosyltransferase

Organism: Malus domestica
Source: MapMan bin assignment (PLAZA 5.0)

Genes assigned to this bin (2):
- MD16G1072100
- MD13G1071300

Identifier: 18.1.1.6.9
Parent bin: Protein modification > glycosylation > N-linked glycosylation > complex N-glycan maturation
